Aminoacyl-tRNA synthetases in Pseudazoarcus pumilus SY39

Genome GCF_002872475.1 (Betaproteobacteria); 22 of 26 orthologous groups present.

- AlaS, Alanyl-tRNA synthetase (COG0013; EC 6.1.1.7): C0099_RS06905 (WP_102246756.1, 873 aa)
  tRNA(Ala) + L-alanine + ATP = L-alanyl-tRNA(Ala) + AMP + diphosphate
- ArgS, Arginyl-tRNA synthetase (COG0018; EC 6.1.1.19): C0099_RS02080 (WP_102245904.1, 587 aa)
  tRNA(Arg) + L-arginine + ATP = L-arginyl-tRNA(Arg) + AMP + diphosphate
- AspS, Aspartyl-tRNA synthetase (COG0173; EC 6.1.1.12): C0099_RS04410 (WP_102246321.1, 599 aa)
  tRNA(Asp) + L-aspartate + ATP = L-aspartyl-tRNA(Asp) + AMP + diphosphate
- CysS, Cysteinyl-tRNA synthetase (COG0215; EC 6.1.1.16): C0099_RS07255 (WP_102246815.1, 457 aa)
  tRNA(Cys) + L-cysteine + ATP = L-cysteinyl-tRNA(Cys) + AMP + diphosphate
- GatA, Asp-tRNAAsn/Glu-tRNAGln amidotransferase A subunit or related amidase (COG0154; EC 6.3.5.7): C0099_RS01640 (WP_102245826.1, 474 aa), C0099_RS05835 (WP_199797658.1, 415 aa), C0099_RS15260 (WP_102248219.1, 492 aa)
  L-glutamyl-tRNA(Gln) + L-glutamine + ATP + H2O = L-glutaminyl-tRNA(Gln) + L-glutamate + ADP + phosphate + H(+)
- GatB, Asp-tRNAAsn/Glu-tRNAGln amidotransferase B subunit (COG0064): C0099_RS15265 (WP_102248220.1, 485 aa)
- GatC, Asp-tRNAAsn/Glu-tRNAGln amidotransferase C subunit (COG0721): C0099_RS15255 (WP_102248218.1, 95 aa)
- GlyS, Glycyl-tRNA synthetase beta subunit (COG0751; EC 6.1.1.14): C0099_RS05890 (WP_102246582.1, 697 aa)
  tRNA(Gly) + glycine + ATP = glycyl-tRNA(Gly) + AMP + diphosphate
- GlyQ, Glycyl-tRNA synthetase alpha subunit (COG0752; EC 6.1.1.14): C0099_RS05885 (WP_102246581.1, 308 aa)
  tRNA(Gly) + glycine + ATP = glycyl-tRNA(Gly) + AMP + diphosphate
- HisS, Histidyl-tRNA synthetase (COG0124; EC 6.1.1.21): C0099_RS03495 (WP_102246158.1, 433 aa)
  tRNA(His) + L-histidine + ATP = L-histidyl-tRNA(His) + AMP + diphosphate + H(+)
- IleS, Isoleucyl-tRNA synthetase (COG0060; EC 6.1.1.5): C0099_RS12165 (WP_102247664.1, 936 aa)
  tRNA(Ile) + L-isoleucine + ATP = L-isoleucyl-tRNA(Ile) + AMP + diphosphate
- LeuS, Leucyl-tRNA synthetase (COG0495; EC 6.1.1.4): C0099_RS04555 (WP_102246345.1, 865 aa)
  tRNA(Leu) + L-leucine + ATP = L-leucyl-tRNA(Leu) + AMP + diphosphate
- LysU, Lysyl-tRNA synthetase (class II) (COG1190; EC 6.1.1.6): C0099_RS08915 (WP_102247114.1, 504 aa)
  tRNA(Lys) + L-lysine + ATP = L-lysyl-tRNA(Lys) + AMP + diphosphate
- MetG, Methionyl-tRNA synthetase (COG0143; EC 6.1.1.10): C0099_RS04595 (WP_102246353.1, 713 aa)
  tRNA(Met) + L-methionine + ATP = L-methionyl-tRNA(Met) + AMP + diphosphate
- PheS, Phenylalanyl-tRNA synthetase alpha subunit (COG0016; EC 6.1.1.20): C0099_RS06395 (WP_102246671.1, 343 aa)
  tRNA(Phe) + L-phenylalanine + ATP = L-phenylalanyl-tRNA(Phe) + AMP + diphosphate + H(+)
- PheT, Phenylalanyl-tRNA synthetase beta subunit (COG0072; EC 6.1.1.20): C0099_RS06400 (WP_102246672.1, 792 aa)
  tRNA(Phe) + L-phenylalanine + ATP = L-phenylalanyl-tRNA(Phe) + AMP + diphosphate + H(+)
- ProS, Prolyl-tRNA synthetase (COG0442; EC 6.1.1.15): C0099_RS07035 (WP_102246780.1, 576 aa)
  tRNA(Pro) + L-proline + ATP = L-prolyl-tRNA(Pro) + AMP + diphosphate
- SerS, Seryl-tRNA synthetase (COG0172; EC 6.1.1.11): C0099_RS10615 (WP_102247386.1, 427 aa)
  (1) tRNA(Ser) + L-serine + ATP = L-seryl-tRNA(Ser) + AMP + diphosphate + H(+). (2) tRNA(Sec) + L-serine + ATP = L-seryl-tRNA(Sec) + AMP + diphosphate + H(+)
- TrpS, Tryptophanyl-tRNA synthetase (COG0180; EC 6.1.1.2): C0099_RS07550 (WP_102246867.1, 400 aa)
  tRNA(Trp) + L-tryptophan + ATP = L-tryptophyl-tRNA(Trp) + AMP + diphosphate + H(+)
- TyrS, Tyrosyl-tRNA synthetase (COG0162; EC 6.1.1.1): C0099_RS07085 (WP_102246789.1, 399 aa)
  tRNA(Tyr) + L-tyrosine + ATP = L-tyrosyl-tRNA(Tyr) + AMP + diphosphate + H(+)
- ThrS, Threonyl-tRNA synthetase (COG0441; EC 6.1.1.3): C0099_RS06375 (WP_102246667.1, 638 aa)
  tRNA(Thr) + L-threonine + ATP = L-threonyl-tRNA(Thr) + AMP + diphosphate + H(+)
- ValS, Valyl-tRNA synthetase (COG0525; EC 6.1.1.9): C0099_RS05395 (WP_102246493.1, 963 aa)
  tRNA(Val) + L-valine + ATP = L-valyl-tRNA(Val) + AMP + diphosphate
Not found in this genome: AsnS (COG0017), GRS1 (COG0423), LysS (COG1384), SepRS (COG2024)
